Valine, leucine and isoleucine degradation - Leclercia sp. W17
KEGG pathway lee00280
Organism: Leclercia sp. W17 (Prokaryotes > Bacteria > Enterobacteria > Leclercia)
The steps and any description are KEGG's general ones. This genome's genes are matched to them by orthology.
Class: Metabolism > Amino acid metabolism

Reactions
L-Leucine <=> 4-Methyl-2-oxopentanoate. L-Leucine + 2-Oxoglutarate <=> 4-Methyl-2-oxopentanoate + L-Glutamate (R01090, EC 2.6.1.42). Catalysed by branched-chain amino acid aminotransferase: ilvE (DVA44_22905).
Enzyme N6-(dihydrolipoyl)lysine => Enzyme N6-(lipoyl)lysine. Enzyme N6-(dihydrolipoyl)lysine + NAD+ <=> Enzyme N6-(lipoyl)lysine + NADH + H+ (R07618, EC 1.8.1.4). Catalysed by dihydrolipoyl dehydrogenase: lpdA (DVA44_20020).
2-Methylbut-2-enoyl-CoA => (2S,3S)-3-Hydroxy-2-methylbutanoyl-CoA. (2S,3S)-3-Hydroxy-2-methylbutanoyl-CoA <=> 2-Methylbut-2-enoyl-CoA + H2O (R04204, EC 4.2.1.17). Catalysed by enoyl-CoA hydratase: DVA44_10890; 3-hydroxyacyl-CoA dehydrogenase / enoyl-CoA hydratase / 3-hydroxybutyryl-CoA epimerase: fadJ (DVA44_06730); 3-hydroxyacyl-CoA dehydrogenase / enoyl-CoA hydratase / 3-hydroxybutyryl-CoA epimerase / enoyl-CoA isomerase: fadB (DVA44_22555).
(2S,3S)-3-Hydroxy-2-methylbutanoyl-CoA <=> 2-Methylacetoacetyl-CoA. (2S,3S)-3-Hydroxy-2-methylbutanoyl-CoA + NAD+ <=> 2-Methylacetoacetyl-CoA + NADH + H+ (R04203, EC 1.1.1.35). Catalysed by 3-hydroxyacyl-CoA dehydrogenase / enoyl-CoA hydratase / 3-hydroxybutyryl-CoA epimerase: fadJ; 3-hydroxyacyl-CoA dehydrogenase / enoyl-CoA hydratase / 3-hydroxybutyryl-CoA epimerase / enoyl-CoA isomerase: fadB.
2-Methylacetoacetyl-CoA => Propanoyl-CoA + Acetyl-CoA. Propanoyl-CoA + Acetyl-CoA <=> CoA + 2-Methylacetoacetyl-CoA (R00927, EC 2.3.1.16). Catalysed by acetyl-CoA acyltransferase: fadI (DVA44_06725), fadA (DVA44_22560).
Acetyl-CoA <=> Acetoacetyl-CoA. 2 Acetyl-CoA <=> CoA + Acetoacetyl-CoA (R00238, EC 2.3.1.16, 2.3.1.9). Catalysed by acetyl-CoA C-acetyltransferase: DVA44_04385; acetyl-CoA acyltransferase: fadI, fadA.
2-Methylprop-2-enoyl-CoA => (S)-3-Hydroxyisobutyryl-CoA. 2-Methylprop-2-enoyl-CoA + H2O <=> (S)-3-Hydroxyisobutyryl-CoA (R04224, EC 4.2.1.17). Catalysed by enoyl-CoA hydratase: DVA44_10890; 3-hydroxyacyl-CoA dehydrogenase / enoyl-CoA hydratase / 3-hydroxybutyryl-CoA epimerase: fadJ; 3-hydroxyacyl-CoA dehydrogenase / enoyl-CoA hydratase / 3-hydroxybutyryl-CoA epimerase / enoyl-CoA isomerase: fadB.
(S)-Methylmalonate semialdehyde => Methylmalonate. (S)-Methylmalonate semialdehyde + NAD+ + H2O <=> Methylmalonate + NADH + H+ (R03869, EC 1.2.1.3). Catalysed by aldehyde dehydrogenase (NAD+): DVA44_21060.
3-Methylcrotonyl-CoA <=> 3-Hydroxyisovaleryl-CoA. 3-Hydroxyisovaleryl-CoA <=> 3-Methylcrotonyl-CoA + H2O (R04137, EC 4.2.1.17). Catalysed by enoyl-CoA hydratase: DVA44_10890; 3-hydroxyacyl-CoA dehydrogenase / enoyl-CoA hydratase / 3-hydroxybutyryl-CoA epimerase: fadJ; 3-hydroxyacyl-CoA dehydrogenase / enoyl-CoA hydratase / 3-hydroxybutyryl-CoA epimerase / enoyl-CoA isomerase: fadB.
L-Valine <=> 3-Methyl-2-oxobutanoic acid. L-Valine + 2-Oxoglutarate <=> 3-Methyl-2-oxobutanoic acid + L-Glutamate (R01214, EC 2.6.1.42). Catalysed by branched-chain amino acid aminotransferase: ilvE.
L-Isoleucine <=> (S)-3-Methyl-2-oxopentanoic acid. L-Isoleucine + 2-Oxoglutarate <=> (S)-3-Methyl-2-oxopentanoic acid + L-Glutamate (R02199, EC 2.6.1.42). Catalysed by branched-chain amino acid aminotransferase: ilvE.
L-3-Aminoisobutanoate <=> (S)-Methylmalonate semialdehyde. L-3-Aminoisobutanoate + 2-Oxoglutarate <=> (S)-Methylmalonate semialdehyde + L-Glutamate (R04188, EC 2.6.1.22). Catalysed by 4-aminobutyrate aminotransferase / (S)-3-amino-2-methylpropionate transaminase / 5-aminovalerate transaminase: DVA44_21240.
